# Efferocytosis - Achromobacter xylosoxidans A8
KEGG pathway axy04148
Organism: Achromobacter xylosoxidans A8 (Prokaryotes > Bacteria > Betaproteobacteria > Achromobacter)
Projected from a reference pathway through KEGG orthologs, so not all of it need apply to this organism.
Class: Cellular Processes > Transport and catabolism

[Genes]
* rocF (AXYL_03296): arginase [K01476; EC 3.5.3.1]
* AXYL_05520: arginase family protein 2 [K01476; EC 3.5.3.1]
* petA (AXYL_00170): ubiquinol-cytochrome c reductase, iron-sulfur subunit [K00411; EC 7.1.1.8]
